NAD(+) biosynthesis in Hominimerdicola alba 8

Class: Cofactor biosynthesis. Proteins placed by automatic annotation (unreviewed entries).

Sub-pathway: iminoaspartate from L-aspartate (oxidase route)
Step 1 of 1: L-aspartate oxidase (EC 1.4.3.16). Genes: CUS_6289 (E9S9H6)
  L-aspartate + O2 = iminosuccinate + H2O2 [RHEA:25876]

Sub-pathway: nicotinate D-ribonucleotide from nicotinate
Step 1 of 1: nicotinate phosphoribosyltransferase (EC 6.3.4.21). Genes: pncB (CUS_7125, E9SDV9)
  5-phospho-alpha-D-ribose 1-diphosphate + nicotinate + ATP + H2O = nicotinate beta-D-ribonucleotide + ADP + phosphate + diphosphate [RHEA:36163]

Sub-pathway: quinolinate from iminoaspartate
Step 1 of 1: quinolinate synthase (EC 2.5.1.72). Genes: nadA (CUS_6576, E9SBA3)
  iminosuccinate + dihydroxyacetone phosphate = quinolinate + phosphate + 2 H2O + H(+) [RHEA:25888]

Sub-pathway: nicotinate D-ribonucleotide from quinolinate
Step 1 of 1: nicotinate-nucleotide diphosphorylase (carboxylating) (EC 2.4.2.19). Genes: nadC (CUS_6288, E9S9H5)
  nicotinate beta-D-ribonucleotide + CO2 + diphosphate = quinolinate + 5-phospho-alpha-D-ribose 1-diphosphate + 2 H(+) [RHEA:12733]

Sub-pathway: deamido-NAD(+) from nicotinate D-ribonucleotide
Step 1 of 1: nicotinate-nucleotide adenylyltransferase (EC 2.7.7.18). Genes: nadD (CUS_4625, E9S9K4)
  nicotinate beta-D-ribonucleotide + ATP + H(+) = deamido-NAD(+) + diphosphate [RHEA:22860]

Sub-pathway: NAD(+) from deamido-NAD(+) (ammonia route)
Step 1 of 1: NAD(+) synthase (EC 6.3.1.5). Genes: nadE (CUS_7700, E9SFX9)
  deamido-NAD(+) + NH4(+) + ATP = AMP + diphosphate + NAD(+) + H(+) [RHEA:21188]
